Organism: Saccharopolyspora rectivirgula. Proteins placed by automatic annotation (unreviewed entries).

Member: pyridoxal 5'-phosphate synthase (glutamine hydrolyzing) (EC 4.3.3.6). Genes: pdxS (GU90_08165, A0A073B0E0)
  aldehydo-D-ribose 5-phosphate + D-glyceraldehyde 3-phosphate + L-glutamine = pyridoxal 5'-phosphate + L-glutamate + phosphate + 3 H2O + H(+) [RHEA:31507]
Member: pyridoxal 5'-phosphate synthase (glutamine hydrolyzing) (EC 4.3.3.6); glutaminase (EC 3.5.1.2). Genes: pdxT (GU90_08190, A0A073AZK8)
  aldehydo-D-ribose 5-phosphate + D-glyceraldehyde 3-phosphate + L-glutamine = pyridoxal 5'-phosphate + L-glutamate + phosphate + 3 H2O + H(+) [RHEA:31507]
  L-glutamine + H2O = L-glutamate + NH4(+) [RHEA:15889]

Pathway: pyridoxal 5'-phosphate biosynthesis (cofactor biosynthesis) in Saccharopolyspora rectivirgula.
